Organism: Modicisalibacter xianhensis. Proteins placed by automatic annotation (unreviewed entries).

Sub-pathway: malonyl-CoA from acetyl-CoA
Step 1 of 1: biotin carboxylase (EC 6.3.4.14). Genes: SAMN04487959_10770 (A0A1I3BR48)
  N(6)-biotinyl-L-lysyl-[protein] + hydrogencarbonate + ATP = N(6)-carboxybiotinyl-L-lysyl-[protein] + ADP + phosphate + H(+) [RHEA:13501]
Step 1 of 1: acetyl-CoA carboxytransferase (EC 2.1.3.15). Genes: accD (SAMN04487959_10735, A0A1I3BQ11), accA (SAMN04487959_11337, A0A1I3E947)
  N(6)-carboxybiotinyl-L-lysyl-[protein] + acetyl-CoA = N(6)-biotinyl-L-lysyl-[protein] + malonyl-CoA [RHEA:54728]

Pathway: malonyl-CoA biosynthesis (lipid metabolism) in Modicisalibacter xianhensis.
